Organism: Brachypodium distachyon
Source: MapMan bin assignment (PLAZA 5.0)

Genes assigned to this bin (1):
- LOC100823958 (ubiquitin carboxyl-terminal hydrolase 24)

MapMan bin: Protein homeostasis > ubiquitin-proteasome system > ubiquitin-fold protein deconjugation > ubiquitin deconjugation > UBP deubiquitinase activities > deubiquitinase (UBP24)
Identifier: 19.2.3.1.1.9
Parent bin: Protein homeostasis > ubiquitin-proteasome system > ubiquitin-fold protein deconjugation > ubiquitin deconjugation > UBP deubiquitinase activities
